Phenylalanine, tyrosine and tryptophan biosynthesis - Aedoeadaptatus ivorii
KEGG pathway piv00400
Organism: Aedoeadaptatus ivorii (Prokaryotes > Bacteria > other Bacillota > Aedoeadaptatus)
Projected from a reference pathway through KEGG orthologs, so not all of it need apply to this organism.
Class: Metabolism > Amino acid metabolism

## Reactions
  Shikimate 3-phosphate <=> 5-O-(1-Carboxyvinyl)-3-phosphoshikimate. Phosphoenolpyruvate + Shikimate 3-phosphate <=> Orthophosphate + 5-O-(1-Carboxyvinyl)-3-phosphoshikimate (R03460, EC 2.5.1.19). Catalysed by 3-phosphoshikimate 1-carboxyvinyltransferase: aroA (NCTC13079_01427).
  5-O-(1-Carboxyvinyl)-3-phosphoshikimate => Chorismate. 5-O-(1-Carboxyvinyl)-3-phosphoshikimate <=> Chorismate + Orthophosphate (R01714, EC 4.2.3.5). Catalysed by chorismate synthase: aroC (NCTC13079_01426).
  Chorismate <=> Prephenate (R01715, EC 5.4.99.5). Catalysed by chorismate mutase: NCTC13079_00364.
  Phenylpyruvate <=> L-Phenylalanine. L-Phenylalanine + 2-Oxoglutarate <=> Phenylpyruvate + L-Glutamate (R00694, EC 2.6.1.1). Catalysed by aspartate aminotransferase: NCTC13079_00115; aspartate aminotransferase: aspC_1 (NCTC13079_00080).
  3-(4-Hydroxyphenyl)pyruvate <=> L-Tyrosine. L-Tyrosine + 2-Oxoglutarate <=> 3-(4-Hydroxyphenyl)pyruvate + L-Glutamate (R00734, EC 2.6.1.1). Catalysed by aspartate aminotransferase: NCTC13079_00115; aspartate aminotransferase: aspC_1.
